Organism: Brassica rapa FPsc
Source: Brapa_FPscCyc table of 20180702 (computationally predicted pathway/genome database)

Reaction steps:
1. 5-(methylthio)-2-oxopentanoate + acetyl-CoA + H2O => H+ + 2-[(3'-methylthio)propyl]malate + coenzyme A (EC 2.3.3.c)
   enzyme: 2-(3'-methylthio)propylmalate synthase, encoded by Brara.B02550, Brara.B02633, Brara.B02634, Brara.B03732, Brara.C04199, Brara.C04200
2. 2-[(3'-methylthio)propyl]malate => 2-[(2'-methylthio)propyl]maleate + H2O
   enzyme: Brara.D00718, encoded by Brara.D00718
   enzyme: Brara.E00337, encoded by Brara.E00337
   enzyme: Brara.H00523, encoded by Brara.H00523
3. 2-[(2'-methylthio)propyl]maleate + H2O => 3-[(3'-methylsulfanyl)propyl]malate
   enzyme: Brara.D00718, encoded by Brara.D00718
   enzyme: Brara.E00337, encoded by Brara.E00337
   enzyme: Brara.H00523, encoded by Brara.H00523
4. 3-[(3'-methylsulfanyl)propyl]malate + NAD+ <=> 3-carboxy-6-(methylsulfanyl)-2-oxohexanoate + NADH + H+
   enzyme: Brara.B00539, encoded by Brara.B00539
5. 3-carboxy-6-(methylsulfanyl)-2-oxohexanoate + H+ => 6-(methylsulfanyl)-2-oxohexanoate + CO2 (spontaneous)
6. 6-(methylsulfanyl)-2-oxohexanoate + acetyl-CoA + H2O => H+ + 2-[(4'-methylthio)butyl]malate + coenzyme A (EC 2.3.3.c)
   enzyme: 2-(4'-methylthio)butylmalate synthase, encoded by Brara.B02633
7. 2-[(4'-methylthio)butyl]malate <=> 2-[(2'-methylthio)butyl]maleate + H2O
   enzyme: Brara.D00718, encoded by Brara.D00718
   enzyme: Brara.E00337, encoded by Brara.E00337
   enzyme: Brara.H00523, encoded by Brara.H00523
8. 2-[(2'-methylthio)butyl]maleate + H2O <=> 3-[(4'-methylsulfanyl)butyl]malate
   enzyme: Brara.D00718, encoded by Brara.D00718
   enzyme: Brara.E00337, encoded by Brara.E00337
   enzyme: Brara.H00523, encoded by Brara.H00523
9. 3-[(4'-methylsulfanyl)butyl]malate + NAD+ <=> 3-carboxy-7-(methylsulfanyl)-2-oxoheptanoate + NADH + H+
   enzyme: Brara.B00539, encoded by Brara.B00539
10. 3-carboxy-7-(methylsulfanyl)-2-oxoheptanoate + H+ => 7-(methylsulfanyl)-2-oxoheptanoate + CO2 (spontaneous)
11. 7-(methylsulfanyl)-2-oxoheptanoate + acetyl-CoA + H2O => H+ + 2-[(5'-methylthio)pentyl]malate + coenzyme A (EC 2.3.3.c)
   enzyme: 2-(5'-methylthio)pentylmalate synthase, encoded by Brara.B02633
   follows step 1
12. 2-[(5'-methylthio)pentyl]malate <=> 2-[(2'-methylthio)pentyl]maleate + H2O
   enzyme: Brara.D00718, encoded by Brara.D00718
   enzyme: Brara.E00337, encoded by Brara.E00337
   enzyme: Brara.H00523, encoded by Brara.H00523
13. 2-[(2'-methylthio)pentyl]maleate + H2O <=> 3-[(5'-methylsulfanyl)pentyl]malate
   enzyme: Brara.D00718, encoded by Brara.D00718
   enzyme: Brara.E00337, encoded by Brara.E00337
   enzyme: Brara.H00523, encoded by Brara.H00523
14. 3-[(5'-methylsulfanyl)pentyl]malate + NAD+ <=> 3-carboxy-8-(methylsulfanyl)-2-oxooctanoate + NADH + H+
   enzyme: Brara.B00539, encoded by Brara.B00539
15. 3-carboxy-8-(methylsulfanyl)-2-oxooctanoate + H+ => 8-(methylsulfanyl)-2-oxooctanoate + CO2 (spontaneous)
16. 8-(methylsulfanyl)-2-oxooctanoate + acetyl-CoA + H2O => H+ + 2-[(6'-methylthio)hexyl]malate + coenzyme A (EC 2.3.3.c)
   enzyme: 2-(6'-methylthio)hexylmalate synthase, encoded by Brara.B02633
17. 2-[(6'-methylthio)hexyl]malate <=> 2-[(2'-methylthio)hexyl]maleate + H2O
   enzyme: Brara.D00718, encoded by Brara.D00718
   enzyme: Brara.E00337, encoded by Brara.E00337
   enzyme: Brara.H00523, encoded by Brara.H00523
18. 2-[(2'-methylthio)hexyl]maleate + H2O <=> 3-[(6'-methylsulfanyl)hexyl]malate
   enzyme: Brara.D00718, encoded by Brara.D00718
   enzyme: Brara.E00337, encoded by Brara.E00337
   enzyme: Brara.H00523, encoded by Brara.H00523
19. 3-[(6'-methylsulfanyl)hexyl]malate + NAD+ <=> 3-carboxy-9-(methylsulfanyl)-2-oxononanoate + NADH + H+
   enzyme: Brara.B00539, encoded by Brara.B00539
20. 3-carboxy-9-(methylsulfanyl)-2-oxononanoate + H+ => 9-(methylsulfanyl)-2-oxononanoate + CO2 (spontaneous)
21. 9-(methylsulfanyl)-2-oxononanoate + acetyl-CoA + H2O => H+ + 2-[(7'-methylthio)heptyl]malate + coenzyme A (EC 2.3.3.c)
   enzyme: 2-(7'-methylthio)heptylmalate synthase, encoded by Brara.B02633
22. 2-[(7'-methylthio)heptyl]malate <=> 2-[(2'-methylthio)heptyl]maleate + H2O
   enzyme: Brara.D00718, encoded by Brara.D00718
   enzyme: Brara.E00337, encoded by Brara.E00337
   enzyme: Brara.H00523, encoded by Brara.H00523
23. 2-[(2'-methylthio)heptyl]maleate + H2O <=> 3-[(7'-methylsulfanyl)heptyl]malate
   enzyme: Brara.D00718, encoded by Brara.D00718
   enzyme: Brara.E00337, encoded by Brara.E00337
   enzyme: Brara.H00523, encoded by Brara.H00523
24. 3-[(7'-methylsulfanyl)heptyl]malate + NAD+ <=> 3-carboxy-10-(methylsulfanyl)-2-oxodecanoate + NADH + H+
   enzyme: Brara.B00539, encoded by Brara.B00539
25. 3-carboxy-10-(methylsulfanyl)-2-oxodecanoate + H+ => 10-(methylsulfanyl)-2-oxodecanoate + CO2 (spontaneous)
26. 10-(methylsulfanyl)-2-oxodecanoate + a proteinogenic amino acid <=> L-hexahomomethionine + a 2-oxo carboxylate (EC 2.6.1)
   no enzyme is linked to this step in the database
27. 9-(methylsulfanyl)-2-oxononanoate + a proteinogenic amino acid <=> L-pentahomomethionine + a 2-oxo carboxylate (EC 2.6.1)
   no enzyme is linked to this step in the database
   follows step 20
28. 8-(methylsulfanyl)-2-oxooctanoate + a proteinogenic amino acid <=> L-tetrahomomethionine + a 2-oxo carboxylate (EC 2.6.1)
   no enzyme is linked to this step in the database
   follows step 15
29. 7-(methylsulfanyl)-2-oxoheptanoate + a proteinogenic amino acid <=> L-trihomomethionine + a 2-oxo carboxylate (EC 2.6.1)
   no enzyme is linked to this step in the database
   follows step 10
30. 6-(methylsulfanyl)-2-oxohexanoate + a proteinogenic amino acid <=> L-dihomomethionine + a 2-oxo carboxylate (EC 2.6.1)
   enzyme: 2-oxo-6-methylthiohexanoate aminotransferase, encoded by Brara.A02171, Brara.F01572
   follows step 5

Genes (12): Brara.B02550, Brara.B02633, Brara.B02634, Brara.B03732, Brara.C04199, Brara.C04200, Brara.D00718, Brara.E00337, Brara.H00523, Brara.B00539, Brara.A02171, Brara.F01572

Pathway name: aliphatic glucosinolate biosynthesis, side chain elongation cycle

Identifier: PWYQT-4450
Synonyms: methionine elongation
Pathway class: Glucosinolate Biosynthesis
Linked pathways: 10-(methylsulfanyl)-2-oxodecanoate -> glucosinolate biosynthesis from hexahomomethionine; 9-(methylsulfanyl)-2-oxononanoate -> glucosinolate biosynthesis from pentahomomethionine; 8-(methylsulfanyl)-2-oxooctanoate -> glucosinolate biosynthesis from tetrahomomethionine; 7-(methylsulfanyl)-2-oxoheptanoate -> glucosinolate biosynthesis from trihomomethionine; 6-(methylsulfanyl)-2-oxohexanoate -> glucosinolate biosynthesis from dihomomethionine; 5-(methylthio)-2-oxopentanoate -> glucosinolate biosynthesis from homomethionine -> L-homomethionine biosynthesis
Evidence in the reference record: author statement, experimental
References: PMID 12049923, 16669764, 11198818, 15860428, 11402209, 11706188, 14740211, 17369439, 16702431

Summary (from the reference record of this pathway):
General Background The biosynthesis of aliphatic glucosinolates is divided into three major stages, first the chain elongation of amino acids such as methionine (this pathway) and phenylalanine, followed by the core biosynthesis of the glucosinolates (compare glucosinolate biosynthesis from homomethionine) and finally secondary modifications of the glucosinolates [PMID 12049923] [PMID 16669764]. The structural diversity of glucosinolates results from different precursor amino acids, varying length of the side chain and different patterns of secondary oxidation and esterification. Over 120 different glucosinolates have been described so far in plants [PMID 11198818]. Glucosinolates belong to one of the largest group of secondary metabolites found in the model plant Arabidopsis thaliana [PMID 15860428], where 39 glucosinolates have been identified in 34 different ecotypes indicating the plasticity of glucosinolate biosynthesis. A significant part of that diversity of aliphatic glucosinolates in Arabidopsis is based on varying side chain length [PMID 11402209]. About This Pathway The reaction sequence that is characteristic for the side chain elongation of methionine comprises three steps. Those reactions form a cycle which is repeatedly run through for the production of the C3 to C8 glucosinolates (the number of C refers to the number of methylene groups in the side chain) found in Arabidopsis [PMID 17369439]. The first step is the condensation of acetyl-CoA with the deaminated 2-oxo-derivative of methionine, followed by the isomerization of the generated 2-malate derivative to form a 3-malate derivative which finally undergoes oxidative decarboxylation yielding a 2-oxo acid that is elongated by one more methylene group and can either reenter the cycle or proceed to the core biosynthetic steps [PMID 16669764]. This side chain elongation cycle very much resembles the reaction sequence being found in leucine biosynthesis. Therefore it was not surprising that enzymes of leucine biosynthesis also function in methionine chain elongation leading to glucosinolate biosynthesis, and vise versa [PMID 18162591, 19597944, 19674406].
